Organism: Lotus japonicus
Source: MapMan bin assignment (MapMan store resource 543)

L-lactate dehydrogenase (2):
lotjagi2g1v0424500, lotjagi4g1v0205000

MapMan bin: Carbohydrate metabolism > fermentation > lactic acid fermentation
Identifier: 3.11.2
Parent bin: Carbohydrate metabolism > fermentation
Child terms with annotated genes: Carbohydrate metabolism > fermentation > lactic acid fermentation > L-lactate dehydrogenase (2)
